Pathway: D-Amino acid metabolism - Prevotella heparinolytica
KEGG pathway bhf00470
Organism: Prevotella heparinolytica (Prokaryotes > Bacteria > Bacteroidota > Bacteroides)
Derived from the reference map by orthology, which does not show that the pathway is active here.
Class: Metabolism > Metabolism of other amino acids

Reactions
  L-Alanine <=> D-Alanine (R00401, EC 5.1.1.1). Catalysed by Alr-MurF fusion protein: C3V43_11825.
  D-Alanine => D-Alanyl-D-alanine. ATP + 2 D-Alanine <=> ADP + Orthophosphate + D-Alanyl-D-alanine (R01150, EC 6.3.2.4). Catalysed by D-alanine-D-alanine ligase: C3V43_07970.
  D-Glutamate => UDP-N-acetylmuramoyl-L-alanyl-D-glutamate. ATP + UDP-N-acetylmuramoyl-L-alanine + D-Glutamate <=> ADP + Orthophosphate + UDP-N-acetylmuramoyl-L-alanyl-D-glutamate (R02783, EC 6.3.2.9). Catalysed by UDP-N-acetylmuramoylalanine--D-glutamate ligase: murD (C3V43_10600).
  N-Acetyl-D-glutamate <=> N-Acetyl-L-glutamate (R13097, EC 5.1.1.25). Catalysed by L-Ala-D/L-Glu epimerase / N-acetyl-D-glutamate racemase: C3V43_13190.
  L-Glutamate <=> D-Glutamate (R00260, EC 5.1.1.3). Catalysed by glutamate racemase: murI (C3V43_08010).
  meso-2,6-Diaminoheptanedioate => L-Lysine. meso-2,6-Diaminoheptanedioate <=> L-Lysine + CO2 (R00451, EC 4.1.1.20). Catalysed by diaminopimelate decarboxylase: lysA (C3V43_12835).
